Protein homeostasis > protein quality control > cytosolic  Hsp70 chaperone system > nucleotide exchange factor (BAG)
Coffea canephora, MapMan bin assignment (PLAZA 5.0)

Identifier: 19.1.5.4
Parent bin: Protein homeostasis > protein quality control > cytosolic  Hsp70 chaperone system

Genes assigned to this bin (6):
Cc01_g13210, Cc01_g14550, Cc06_g01020, Cc08_g14000, Cc09_g08670, Cc10_g10340
